AGORA2 Klebsiella pneumoniae ERR2221118: Terpenoid backbone biosynthesis
Organism: Klebsiella pneumoniae ERR2221118
15 reactions and 9 genes.
Reactions are grouped by the subsystem they have in other AGORA2 strains.

1. 1-deoxy-D-xylulose 5-phosphate synthase (DXPS), EC 4.1.3.37
   Glyceraldehyde 3-phosphate + H+ + Pyruvate -> CO2 + 1-deoxy-D-xylulose 5-phosphate  (cytoplasm)
   Genes: ERR2221118.contigs.RAST.CDS.5293

2. 1-deoxy-D-xylulose reductoisomerase, reversible (DXPRIr), EC 1.1.1.267
   1-deoxy-D-xylulose 5-phosphate + H+ + NADPH <-> 2-C-methyl-D-erythritol 4-phosphate + NADP+  (cytoplasm)
   Genes: ERR2221118.contigs.RAST.CDS.5483

3. 2-C-methyl-D-erythritol 4-phosphate cytidylyltransferase (MEPCT), EC 2.7.7.60
   2-C-methyl-D-erythritol 4-phosphate + CTP + H+ -> 4-(cytidine 5-diphospho)-2-C-methyl-D-erythritol + Diphosphate  (cytoplasm)
   Genes: ERR2221118.contigs.RAST.CDS.4431

4. 4-(cytidine 5-diphospho)-2-C-methyl-D-erythritol kinase (CDPMEK), EC 2.7.1.148
   4-(cytidine 5-diphospho)-2-C-methyl-D-erythritol + ATP -> 2-phospho-4-(cytidine 5-diphospho)-2-C-methyl-D-erythritol + ADP + H+  (cytoplasm)
   Genes: ERR2221118.contigs.RAST.CDS.3540

5. 2-C-methyl-D-erythritol 2,4-cyclodiphosphate synthase (MECDPS), EC 4.6.1.12
   2-phospho-4-(cytidine 5-diphospho)-2-C-methyl-D-erythritol -> 2-C-methyl-D-erythritol 2,4-cyclodiphosphate + CMP  (cytoplasm)
   Genes: ERR2221118.contigs.RAST.CDS.4430

6. 2C-methyl-D-erythritol 2,4 cyclodiphosphate dehydratase (MECDPDH2), EC 1.17.7.1
   2-C-methyl-D-erythritol 2,4-cyclodiphosphate + NADH -> 1-hydroxy-2-methyl-2-(E)-butenyl 4-diphosphate + H2O + NAD+  (cytoplasm)
   Genes: ERR2221118.contigs.RAST.CDS.3274

7. 1-hydroxy-2-methyl-2-(E)-butenyl 4-diphosphate reductase (dmpp) (DMPPS), EC 1.17.1.2
   1-hydroxy-2-methyl-2-(E)-butenyl 4-diphosphate + H+ + NADH -> Dimethylallyl diphosphate + H2O + NAD+  (cytoplasm)
   Genes: ERR2221118.contigs.RAST.CDS.5006

8. 4-hydroxy-3-methylbut-2-enyl diphosphate reductase (NADP), reversible (DMPPS2r), EC 1.17.1.2
   1-hydroxy-2-methyl-2-(E)-butenyl 4-diphosphate + H+ + NADPH <-> Dimethylallyl diphosphate + H2O + NADP+  (cytoplasm)
   Genes: ERR2221118.contigs.RAST.CDS.5006

9. 1-hydroxy-2-methyl-2-(E)-butenyl 4-diphosphate reductase (ipdp) (IPDPS), EC 1.17.1.2
   1-hydroxy-2-methyl-2-(E)-butenyl 4-diphosphate + H+ + NADH -> H2O + Isopentenyl diphosphate + NAD+  (cytoplasm)
   Genes: ERR2221118.contigs.RAST.CDS.5006

10. geranylgeranyltranstransferase (GGTT), EC 2.5.1.81
   2-trans,6-trans,10-trans-geranylgeranyl diphosphate(3-) + Isopentenyl diphosphate -> all-trans-Pentaprenyl diphosphate + Diphosphate  (cytoplasm)
   Genes: ERR2221118.contigs.RAST.CDS.3970

11. trans-pentaprenyltranstransferase (PPTT), EC 2.5.1.90
   Isopentenyl diphosphate + all-trans-Pentaprenyl diphosphate -> all-trans-Hexaprenyl diphosphate + Diphosphate  (cytoplasm)
   Genes: ERR2221118.contigs.RAST.CDS.3970

12. trans-hexaprenyltranstransferase (HEXTT), EC 2.5.1.30
   all-trans-Hexaprenyl diphosphate + Isopentenyl diphosphate -> all-trans-Heptaprenyl diphosphate + Diphosphate  (cytoplasm)
   Genes: ERR2221118.contigs.RAST.CDS.3970

13. all-trans-Heptaprenyltransferase (HETT), EC 2.5.1.90
   all-trans-Heptaprenyl diphosphate + Isopentenyl diphosphate -> all-trans-Octaprenyl diphosphate + Diphosphate  (cytoplasm)
   Genes: ERR2221118.contigs.RAST.CDS.3970

14. isopentenyl-diphosphateNAD(P)+ oxidoreductase (IPDPS2), EC 1.17.1.2
   1-hydroxy-2-methyl-2-(E)-butenyl 4-diphosphate + H+ + NADPH -> H2O + Isopentenyl diphosphate + NADP+  (cytoplasm)
   Genes: ERR2221118.contigs.RAST.CDS.5006

15. solanesyl-diphosphate:4-hydroxybenzoate nonaprenyltransferase (SDPNPT)
   4-hydroxybenzoate + all-trans-Nonaprenyl diphosphate; solanesyl diphosphate <-> Nonaprenyl-4-hydroxybenzoate + Diphosphate  (cytoplasm)
   Genes: ERR2221118.contigs.RAST.CDS.1596